Disease: Anti-N-Methyl-D-Aspartate Receptor Encephalitis
Species: Mus musculus
Database: Rat Genome Database disease ontology annotations
Description: Disorder characterized by symptoms of CATATONIA; HYPOVENTILATION; DYSKINESIAS; ENCEPHALITIS; and SEIZURES followed by a reduced CONSCIOUSNESS. It is often followed by a viral-like prodrome. Many cases are self-limiting and respond well to IMMUNOMODULATORY THERAPIES against the NMDA RECEPTORS antibodies.
Identifier: DOID:9003034
Synonyms: Anti-NMDA Receptor Encephalitides; Anti NMDA Receptor Encephalitis; Anti-NMDAR Encephalitides; Anti NMDAR Encephalitis; Anti-N-Methyl-D-Aspartate Receptor Encephalitides; Non paraneoplastic Anti NMDA Receptor Encephalitis
Parent terms: is a autoimmune disease of the nervous system; is a Nervous System Paraneoplastic Syndromes; is a encephalitis
Evidence codes: ISO sequence orthology

Genes annotated directly (2):
- Nefh (neurofilament, heavy polypeptide): treatment, ISO PMID:31313506
- Nefl (neurofilament, light polypeptide): treatment, ISO PMID:31313506
